Cell cycle organisation > mitosis and meiosis > chromatin condensation > condensin I complex
Physcomitrium patens, MapMan bin assignment (PLAZA 5.0)

Identifier: 13.3.1.2
Parent bin: Cell cycle organisation > mitosis and meiosis > chromatin condensation
Child terms with annotated genes: Cell cycle organisation > mitosis and meiosis > chromatin condensation > condensin I complex > component CAP-D2A (2); Cell cycle organisation > mitosis and meiosis > chromatin condensation > condensin I complex > component CAP-G (1); Cell cycle organisation > mitosis and meiosis > chromatin condensation > condensin I complex > component CAP-H (2)

Cell cycle organisation > mitosis and meiosis > chromatin condensation > condensin I complex > component CAP-D2A (2):
LOC112280437, LOC112289580

Cell cycle organisation > mitosis and meiosis > chromatin condensation > condensin I complex > component CAP-G (1):
LOC112274880

Cell cycle organisation > mitosis and meiosis > chromatin condensation > condensin I complex > component CAP-H (2):
- LOC112288225 (condensin complex subunit 2)
- Pp3c7_4280
